16bestgem Ascophyllum nodosum MALE: D-myo-inositol (1,4,5)-trisphosphate degradation
Organism: Ascophyllum nodosum
3 reactions and 19 genes.

1. inositol-1,3,4,5-tetrakisphosphate 5-phosphatase
   H2O + D-myo-inositol (1,4,5)-trisphosphate => D-myo-inositol (1,4)-bisphosphate + phosphate  (cytosol)
   Genes: (A_nodosum_M_contig1012_24_2 and A_nodosum_M_contig971_9_1) or (A_nodosum_M_contig5837_3_1) or (A_nodosum_M_contig387_9_4) or (A_nodosum_M_contig2569_9_1 and A_nodosum_M_contig5837_3_1) or (A_nodosum_M_contig10054_3_1 and A_nodosum_M_contig10054_2_1 and A_nodosum_M_contig319_23_1 and A_nodosum_M_contig3507_11_1) or (A_nodosum_M_contig1488_4_6) or (A_nodosum_M_contig2569_9_1)

2. inositol-1,4-bisphosphate 1-phosphatase
   D-myo-inositol (1,4)-bisphosphate + H2O => phosphate + 1D-myo-inositol 4-monophosphate  (cytosol)
   Genes: (A_nodosum_M_contig48_27_1) or (A_nodosum_M_contig12_115_1) or (A_nodosum_M_contig390_28_1) or (A_nodosum_M_contig48_27_1 and A_nodosum_M_contig508_31_1)

3. myo-Inositol 4-phosphate phosphahydrolase
   1D-myo-inositol 4-monophosphate + H2O => myo-inositol + phosphate  (cytosol)
   Genes: (A_nodosum_M_contig361_7_1) or (A_nodosum_M_contig992_10_1) or (A_nodosum_M_contig354_35_2) or (A_nodosum_M_contig390_28_1) or (A_nodosum_M_contig262_36_1) or (A_nodosum_M_contig34_121_1) or (A_nodosum_M_contig354_35_2 and A_nodosum_M_contig992_10_1) or (A_nodosum_M_contig508_31_1)